# Protein modification > phosphorylation > protein kinase (NAK)

Organism: Eucalyptus grandis
Source: MapMan bin assignment (PLAZA 5.0)

Genes assigned to this bin (2):
- LOC104418170 (AP2-associated protein kinase 1)
- LOC104421163 (serine/threonine-protein kinase 16)

Identifier: 18.4.13
Parent bin: Protein modification > phosphorylation
